Organism: Candidatus Velamenicoccus archaeovorus LiM, genome GCF_004102945.1 (Other_Bacteria); 5 of 5 orthologous groups of one pathway present.

- GcvP1, Glycine cleavage system protein P (pyridoxal-binding), N-terminal domain (COG0403; EC 1.4.4.2): BU251_RS07170 (WP_128700378.1, 446 aa)
  N(6)-[(R)-lipoyl]-L-lysyl-[glycine-cleavage complex H protein] + glycine + H(+) = N(6)-[(R)-S(8)-aminomethyldihydrolipoyl]-L-lysyl-[glycine-cleavage complex H protein] + CO2
- GcvP2, Glycine cleavage system protein P (pyridoxal-binding), C-terminal domain (COG1003; EC 1.4.4.2): BU251_RS07175 (WP_128700380.1, 480 aa)
  N(6)-[(R)-lipoyl]-L-lysyl-[glycine-cleavage complex H protein] + glycine + H(+) = N(6)-[(R)-S(8)-aminomethyldihydrolipoyl]-L-lysyl-[glycine-cleavage complex H protein] + CO2
- GcvT, Glycine cleavage system protein T (aminomethyltransferase) (COG0404; EC 2.1.2.10): BU251_RS07160 (WP_128700375.1, 362 aa)
  N(6)-[(R)-S(8)-aminomethyldihydrolipoyl]-L-lysyl-[protein] + (6S)-5,6,7,8-tetrahydrofolate = N(6)-[(R)-dihydrolipoyl]-L-lysyl-[protein] + (6R)-5,10-methylene-5,6,7,8-tetrahydrofolate + NH4(+)
- GcvH, Glycine cleavage system protein H (lipoate-binding) (COG0509): BU251_RS07165 (WP_128700376.1, 127 aa)
- Lpd, Dihydrolipoyl dehydrogenase (COG1249; EC 1.8.1.4): BU251_RS03210 (WP_128699460.1, 430 aa)
  N(6)-[(R)-dihydrolipoyl]-L-lysyl-[protein] + NAD(+) = N(6)-[(R)-lipoyl]-L-lysyl-[protein] + NADH + H(+)

Pathway or system: Glycine cleavage.
